# plxna4
Organism: Danio rerio
Protein name: Plexin-A4

Ligands in cell-cell communication lists:
clu: listed by ConnectomeDB2025; inferred from the human pair; PMID 27378688
sema3ab (Semaphorin-3ab): listed by ConnectomeDB2025; inferred from the human pair; PMID 15721238, 19020035, 25335892, 26633812, 33503438
sema3b: listed by ConnectomeDB2025; inferred from the human pair; PMID 25335892
sema3bl: listed by ConnectomeDB2025; inferred from the human pair; PMID 32365351
sema3c: listed by ConnectomeDB2025; inferred from the human pair; PMID 29661844
sema6a: listed by ConnectomeDB2025; inferred from the human pair; PMID 15814794, 20606624
sema6bb: listed by ConnectomeDB2025; inferred from the human pair; PMID 15814794, 26633812
sema6d: listed by ConnectomeDB2025; inferred from the human pair; PMID 14977921